5-phospho-alpha-D-ribose 1-diphosphate biosynthesis in Psychrobacter cryohalolentis K5

Class: Metabolic intermediate biosynthesis. Proteins placed by automatic annotation (unreviewed entries).

Sub-pathway: 5-phospho-alpha-D-ribose 1-diphosphate from D-ribose 5-phosphate (route I)
Step 1 of 1: ribose-phosphate diphosphokinase (EC 2.7.6.1). Genes: prs (Pcryo_0185, Q1QED4)
  D-ribose 5-phosphate + ATP = 5-phospho-alpha-D-ribose 1-diphosphate + AMP + H(+) [RHEA:15609]
